Protein neddylation in Naegleria fowleri

Class: Protein modification. Proteins placed by automatic annotation (unreviewed entries).

Other members. Genes: FDP41_008394 (A0A6A5B5V5), FDP41_011223 (A0A6A5BW41)
